# Monobactam biosynthesis - Streptomyces fildesensis DSM 41987
KEGG pathway sfil00261
Organism: Streptomyces fildesensis DSM 41987 (Prokaryotes > Bacteria > Actinomycetota > Kitasatosporales)
The steps and any description are KEGG's general ones. This genome's genes are matched to them by orthology.
Only part of this genome's gene assignments is listed here.
Class: Metabolism > Biosynthesis of other secondary metabolites

Monobactams are beta-lactam antibiotics containing a monocyclic beta-lactam nucleus, which is structurally different from penicillin and cephalosporin core structures with another fused ring. This diagram shows biosynthesis of nocardicin A, a naturally occurring monobactam, via the pentapeptide formed by condensation of L-4-hydroxyphenylglycine (L-pHPG), L-arginine and L-serine. Other naturally occurring monobactams are also shown but the biosynthetic pathway is not yet fully characterized. Sulfazecin and other 3-aminomonobactamic acid derivatives are derived from serine or threonine, and tabtoxinine-beta-lactam is a phytotoxin. Aztreonam, a synthetic monobactam originally isolated as SQ 26,180 from Chromobacterium violaceum, is the first clinically used monobactam.

Reactions:
  Sulfate => Adenylyl sulfate. ATP + Sulfate <=> Diphosphate + Adenylyl sulfate (R00529, EC 2.7.7.4). Catalysed by sulfate adenylyltransferase subunit 2: cysD (ACQFX6_29820).
  (2S,4S)-4-Hydroxy-2,3,4,5-tetrahydrodipicolinate => 2,3,4,5-Tetrahydrodipicolinate. 2,3,4,5-Tetrahydrodipicolinate + NAD+ + H2O <=> (2S,4S)-4-Hydroxy-2,3,4,5-tetrahydrodipicolinate + NADH + H+ (R04198, EC 1.17.1.8). Catalysed by 4-hydroxy-tetrahydrodipicolinate reductase: dapB (ACQFX6_28470).
  (2S,4S)-4-Hydroxy-2,3,4,5-tetrahydrodipicolinate => 2,3,4,5-Tetrahydrodipicolinate. 2,3,4,5-Tetrahydrodipicolinate + NADP+ + H2O <=> (2S,4S)-4-Hydroxy-2,3,4,5-tetrahydrodipicolinate + NADPH + H+ (R04199, EC 1.17.1.8). Catalysed by 4-hydroxy-tetrahydrodipicolinate reductase: dapB.
